Organism: Hordeum vulgare subsp. vulgare
Source: BarleyCyc enzyme list, placed on PMN pathways by enzyme name (computationally predicted pathway/genome database)

Steps:
1. protoheme + 3 dioxygen + 6 reduced ferredoxin [iron-sulfur] cluster + 8 H+ => biliverdin-IX-α + Fe2+ + carbon monoxide + 6 oxidized ferredoxin [iron-sulfur] cluster + 3 H2O (EC 1.14.15.20)
   enzyme: heme oxygenase, encoded by HORVU.MOREX.r3.7HG0748690, HORVU.MOREX.r3.7HG0748720, HORVU.MOREX.r3.7HG0719440, HORVU.MOREX.r3.4HG0356350
2. biliverdin-IX-α + 2 reduced ferredoxin [iron-sulfur] cluster + 2 H+ => (3Z)-phytochromobilin + 2 oxidized ferredoxin [iron-sulfur] cluster (EC 1.3.7.4)
   enzyme: phytochromobilin:ferredoxin oxidoreductase, encoded by HORVU.MOREX.r3.3HG0320040
3. (3Z)-phytochromobilin => (3E)-phytochromobilin (EC 5.2.1)
   no enzyme is linked to this step in the database

Genes (5): HORVU.MOREX.r3.7HG0748690, HORVU.MOREX.r3.7HG0748720, HORVU.MOREX.r3.7HG0719440, HORVU.MOREX.r3.4HG0356350, HORVU.MOREX.r3.3HG0320040

This is the pathway phytochromobilin biosynthesis

Identifier: PWY-7170
Pathway class: Cofactor, Carrier, and Vitamin Biosynthesis
Linked pathways: protoheme -> heme b biosynthesis I (aerobic)
Evidence in the reference record: experimental
References: PMID 16428602

Summary (from the reference record of this pathway):
Phytochromes are photoreceptors that respond to red and far-red light in photosynthetic organisms. Phytochromes are dimeric proteins with each monomer covalently attached with a bilin chromophore [PMID 16387836, 20534495]. The plant bilin chromophore (3E)-phytochromobilin is synthesized from heme in the chloroplast. The assembly of phytochrome occurs in the cytoplasm. The committed step in phytochromobilin biosynthesis is catalyzed by heme oxygenase (HO). Although HOs with other regiospecificities were known from bacteria and insects, the Arabidopsis HOs were shown to only produce biliverdin (BV) IXalpha isomer from heme [PMID 19860740]. BV is subsequently reduced in plants to (3Z)- and (3E)-phytochromobilin [PMID 7744741]. It's not clear whether the isomerization of (3Z) to (3E)-phytochromobilin is enzyme catalyzed or spontaneous. Different BV reductases with unique double bond specificities found in different organisms divert BV to distinct end products, such as bilirubin in mammals, phycocyanobilin and phycoerythrobilin in cyanobacteria and red algae, and phytochromobilin in plants and green algae [PMID 11283349].
